Target: Ankrd63
Organism: Mus musculus (translated from human by orthology)
Evidence: text mining, prediction, high-throughput screens or automatic expansion of pathway diagrams; not curated as such by hand
Identifier: A2ARS0
Protein name: Ankyrin repeat domain-containing protein 63

Text-mined or predicted regulation:
- Transcription factors without a cited paper, each regulates transcription of Ankrd63: Ctcf, E2f1, Hnf4a, Tfap2c [PAZAR, DoRothEA confidence D]; Mbd2 [ReMap, DoRothEA confidence D]